Pyridoxine 5'-phosphate biosynthesis in Pseudomonas rhizosphaerae

Class: Cofactor biosynthesis. Proteins placed by automatic annotation (unreviewed entries).

Sub-pathway: pyridoxine 5'-phosphate from D-erythrose 4-phosphate
Step 2 of 5: 4-phosphoerythronate dehydrogenase (EC 1.1.1.290). Genes: pdxB (LT40_06095, A0A089YTH7)
  4-phospho-D-erythronate + NAD(+) = (R)-3-hydroxy-2-oxo-4-phosphooxybutanoate + NADH + H(+) [RHEA:18829]
Step 3 of 5: phosphoserine transaminase (EC 2.6.1.52). Genes: serC (LT40_06200, A0A089ZQ52)
  4-(phosphooxy)-L-threonine + 2-oxoglutarate = (R)-3-hydroxy-2-oxo-4-phosphooxybutanoate + L-glutamate [RHEA:16573]
  O-phospho-L-serine + 2-oxoglutarate = 3-phosphooxypyruvate + L-glutamate [RHEA:14329]
Step 4 of 5: 4-hydroxythreonine-4-phosphate dehydrogenase (EC 1.1.1.262). Genes: pdxA (LT40_18395, A0A089Z0H3)
  4-(phosphooxy)-L-threonine + NAD(+) = 3-amino-2-oxopropyl phosphate + CO2 + NADH [RHEA:32275]
Step 5 of 5: pyridoxine 5'-phosphate synthase (EC 2.6.99.2). Genes: pdxJ (LT40_04700, A0A089YSS3)
  3-amino-2-oxopropyl phosphate + 1-deoxy-D-xylulose 5-phosphate = pyridoxine 5'-phosphate + phosphate + 2 H2O + H(+) [RHEA:15265]
